A KEGG organism pathway
Organism: Elizabethkingia ursingii (Prokaryotes > Bacteria > Bacteroidota > Elizabethkingia)
The steps and any description are KEGG's general ones. This genome's genes are matched to them by orthology.

[Reaction sequence 1]
(1) 5-(2-Hydroxyethyl)-4-methylthiazole => 4-Methyl-5-(2-phosphooxyethyl)thiazole. ATP + 5-(2-Hydroxyethyl)-4-methylthiazole <=> ADP + 4-Methyl-5-(2-phosphooxyethyl)thiazole (R04448, EC 2.7.1.50). Catalysed by hydroxyethylthiazole kinase: BBD34_14935.
(2) New starting compound: 4-Amino-5-hydroxymethyl-2-methylpyrimidine => 4-Amino-2-methyl-5-(phosphooxymethyl)pyrimidine. ATP + 4-Amino-5-hydroxymethyl-2-methylpyrimidine <=> ADP + 4-Amino-2-methyl-5-(phosphooxymethyl)pyrimidine (R03471, EC 2.7.1.49). Catalysed by hydroxymethylpyrimidine/phosphomethylpyrimidine kinase: BBD34_14925.
(3) 4-Amino-2-methyl-5-(phosphooxymethyl)pyrimidine => 4-Amino-5-hydroxymethyl-2-methylpyrimidine diphosphate. ATP + 4-Amino-2-methyl-5-(phosphooxymethyl)pyrimidine <=> ADP + 4-Amino-5-hydroxymethyl-2-methylpyrimidine diphosphate (R04509, EC 2.7.4.7). Catalysed by hydroxymethylpyrimidine/phosphomethylpyrimidine kinase: BBD34_14925.
(4) 4-Amino-5-hydroxymethyl-2-methylpyrimidine diphosphate + 4-Methyl-5-(2-phosphooxyethyl)thiazole => Thiamin monophosphate. 4-Amino-5-hydroxymethyl-2-methylpyrimidine diphosphate + 4-Methyl-5-(2-phosphooxyethyl)thiazole <=> Diphosphate + Thiamin monophosphate (R03223, EC 2.5.1.3). Catalysed by thiamine-phosphate pyrophosphorylase: BBD34_03430, BBD34_03435, BBD34_14930.

[Reaction sequence 2 (genes listed for only part of it)]
(1) Sulfur-carrier protein => Adenylyl-[sulfur-carrier protein]. Reaction R07459. No gene is listed for this step.
(2) Adenylyl-[sulfur-carrier protein] => Thiocarboxy-[sulfur-carrier protein]. Reaction R07461. No gene is listed for this step.
(3) New starting compound: L-Tyrosine => Iminoglycine. L-Tyrosine + S-Adenosyl-L-methionine + Reduced acceptor <=> Iminoglycine + 4-Cresol + 5'-Deoxyadenosine + L-Methionine + Acceptor (R10246, EC 4.1.99.19). Catalysed by 2-iminoacetate synthase: BBD34_03420.
(4) 1-Deoxy-D-xylulose 5-phosphate + Iminoglycine + Thiocarboxy-[sulfur-carrier protein] => 2-[(2R,5Z)-2-Carboxy-4-methylthiazol-5(2H)-ylidene]ethyl phosphate. 1-Deoxy-D-xylulose 5-phosphate + Iminoglycine + Thiocarboxy-[sulfur-carrier protein] <=> 2-[(2R,5Z)-2-Carboxy-4-methylthiazol-5(2H)-ylidene]ethyl phosphate + Sulfur-carrier protein + 2 H2O (R10247, EC 2.8.1.10). Catalysed by thiazole synthase: BBD34_03425.
(5) 2-[(2R,5Z)-2-Carboxy-4-methylthiazol-5(2H)-ylidene]ethyl phosphate => 2-(2-Carboxy-4-methylthiazol-5-yl)ethyl phosphate. Reaction R09977. No gene is listed for this step.
(6) New starting compound: Aminoimidazole ribotide => 4-Amino-2-methyl-5-(phosphooxymethyl)pyrimidine. Aminoimidazole ribotide + S-Adenosyl-L-methionine <=> 4-Amino-2-methyl-5-(phosphooxymethyl)pyrimidine + 5'-Deoxyadenosine + L-Methionine + Formate + CO (R03472, EC 4.1.99.17). Catalysed by phosphomethylpyrimidine synthase: BBD34_03440.
(7) 4-Amino-2-methyl-5-(phosphooxymethyl)pyrimidine => 4-Amino-5-hydroxymethyl-2-methylpyrimidine diphosphate. Reaction R04509 (BBD34_14925), as in step 3 of reaction sequence 1.
(8) 4-Amino-5-hydroxymethyl-2-methylpyrimidine diphosphate + 2-(2-Carboxy-4-methylthiazol-5-yl)ethyl phosphate => Thiamin monophosphate. 4-Amino-5-hydroxymethyl-2-methylpyrimidine diphosphate + 2-(2-Carboxy-4-methylthiazol-5-yl)ethyl phosphate <=> Thiamin monophosphate + Diphosphate + CO2 (R10712, EC 2.5.1.3). Catalysed by thiamine-phosphate pyrophosphorylase: BBD34_03430, BBD34_03435, BBD34_14930.
(9) Thiamin monophosphate => Thiamin diphosphate. ATP + Thiamin monophosphate <=> ADP + Thiamin diphosphate (R00617, EC 2.7.4.16). Catalysed by thiamine-monophosphate kinase: BBD34_10075.

[Further reactions]
  Thiamin monophosphate => Thiamine. Thiamin monophosphate + H2O <=> Thiamine + Orthophosphate (R02135, EC 3.1.3.1). Catalysed by alkaline phosphatase: BBD34_01600, BBD34_17050.
  Thiamine => Thiamin diphosphate. ATP + Thiamine <=> AMP + Thiamin diphosphate (R00619, EC 2.7.6.2). Catalysed by thiamine pyrophosphokinase: BBD34_05810.
  Thiamin diphosphate => Thiamin triphosphate. Thiamin diphosphate + ADP <=> Thiamin triphosphate + AMP (R11319, EC 2.7.4.3). Catalysed by adenylate kinase: BBD34_16435.
  Thiamine => 4-Amino-5-hydroxymethyl-2-methylpyrimidine + 5-(2-Hydroxyethyl)-4-methylthiazole. Thiamine + H2O <=> 4-Amino-5-hydroxymethyl-2-methylpyrimidine + 5-(2-Hydroxyethyl)-4-methylthiazole + H+ (R02133, EC 3.5.99.2). Catalysed by thiaminase (transcriptional activator TenA): BBD34_14920.
  4-Amino-5-aminomethyl-2-methylpyrimidine => 4-Amino-5-hydroxymethyl-2-methylpyrimidine. 4-Amino-5-aminomethyl-2-methylpyrimidine + H2O <=> 4-Amino-5-hydroxymethyl-2-methylpyrimidine + Ammonia (R09993, EC 3.5.99.2). Catalysed by thiaminase (transcriptional activator TenA): BBD34_14920.
  [Enzyme]-cysteine + L-Cysteine => [Enzyme]-S-sulfanylcysteine. [Enzyme]-cysteine + L-Cysteine <=> [Enzyme]-S-sulfanylcysteine + L-Alanine (R07460, EC 2.8.1.7). Catalysed by cysteine desulfurase: BBD34_16550.

[Other genes on the map]
  BBD34_18305: ribosome small subunit-dependent GTPase

The pathway described above: Thiamine metabolism - Elizabethkingia ursingii
KEGG pathway ego00730
Class: Metabolism > Metabolism of cofactors and vitamins

[Modules complete in this genome]
  Thiamine salvage pathway, HMP/HET => TMP (M00899)
